Organism: Cyanoderma ruficeps. Proteins placed by automatic annotation (unreviewed entries).

Member: glucosylceramidase (EC 3.2.1.45); galactosylceramidase (EC 3.2.1.46). Genes: ENSCRFG00000001489.1 (A0A8C3NXL6)
  a beta-D-glucosyl-(1<->1')-N-acylsphing-4-enine + H2O = an N-acylsphing-4-enine + D-glucose [RHEA:13269]
  a beta-D-galactosyl-(1<->1')-N-acylsphing-4-enine + H2O = D-galactose + an N-acylsphing-4-enine [RHEA:14297]
  a beta-D-glucosyl-(1<->1')-N-acylsphing-4-enine + cholesterol = cholesteryl 3-beta-D-glucoside + an N-acylsphing-4-enine [RHEA:58264]
  1-(beta-D-galactosyl)-N-dodecanoylsphing-4-enine + cholesterol = cholesteryl 3-beta-D-galactoside + N-dodecanoylsphing-4-enine [RHEA:70255]
  cholesteryl 3-beta-D-glucoside + H2O = cholesterol + D-glucose [RHEA:11956]
  a beta-D-galactosyl-(1<->1')-N-acylsphing-4-enine + cholesterol = cholesteryl 3-beta-D-galactoside + an N-acylsphing-4-enine [RHEA:70235]
  beta-D-glucosyl-N-(9Z-octadecenoyl)-sphing-4E-enine + cholesterol = N-(9Z-octadecenoyl)-sphing-4-enine + cholesteryl 3-beta-D-glucoside [RHEA:58324]
  beta-D-glucosyl-N-octanoylsphing-4E-enine + cholesterol = N-octanoylsphing-4-enine + cholesteryl 3-beta-D-glucoside [RHEA:70303]
  beta-D-glucosyl-(1<->1')-N-(15Z-tetracosenoyl)-sphing-4-enine + cholesterol = N-(15Z-tetracosenoyl)-sphing-4-enine + cholesteryl 3-beta-D-glucoside [RHEA:70315]
  beta-D-glucosyl-N-dodecanoylsphing-4-enine + cholesterol = N-dodecanoylsphing-4-enine + cholesteryl 3-beta-D-glucoside [RHEA:70307]
  beta-D-xylosyl-(1<->1')-N-(9Z-octadecenoyl)-sphing-4-enine + cholesterol = cholesteryl 3-beta-D-xyloside + N-(9Z-octadecenoyl)-sphing-4-enine [RHEA:70251]
  beta-D-glucosyl-(1<->1)-N-octadecanoylsphing-4-enine + cholesterol = cholesteryl 3-beta-D-glucoside + N-octadecanoylsphing-4-enine [RHEA:70311]
  a beta-D-xylosyl-(1<->1')-N-acylsphing-4-enine + cholesterol = cholesteryl 3-beta-D-xyloside + an N-acylsphing-4-enine [RHEA:70239]
Member: glucosylceramidase (EC 3.2.1.45); galactosylceramidase (EC 3.2.1.46). Genes: ENSCRFG00000001489.1 (A0A8C3NSE8)
  a beta-D-glucosyl-(1<->1')-N-acylsphing-4-enine + H2O = an N-acylsphing-4-enine + D-glucose [RHEA:13269]
  a beta-D-galactosyl-(1<->1')-N-acylsphing-4-enine + H2O = D-galactose + an N-acylsphing-4-enine [RHEA:14297]
  1-(beta-D-galactosyl)-N-dodecanoylsphing-4-enine + cholesterol = cholesteryl 3-beta-D-galactoside + N-dodecanoylsphing-4-enine [RHEA:70255]
  beta-D-glucosyl-N-(9Z-octadecenoyl)-sphing-4E-enine + cholesterol = N-(9Z-octadecenoyl)-sphing-4-enine + cholesteryl 3-beta-D-glucoside [RHEA:58324]
  a beta-D-galactosyl-(1<->1')-N-acylsphing-4-enine + cholesterol = cholesteryl 3-beta-D-galactoside + an N-acylsphing-4-enine [RHEA:70235]
  a beta-D-glucosyl-(1<->1')-N-acylsphing-4-enine + cholesterol = cholesteryl 3-beta-D-glucoside + an N-acylsphing-4-enine [RHEA:58264]
  cholesteryl 3-beta-D-glucoside + H2O = cholesterol + D-glucose [RHEA:11956]
  beta-D-glucosyl-N-octanoylsphing-4E-enine + cholesterol = N-octanoylsphing-4-enine + cholesteryl 3-beta-D-glucoside [RHEA:70303]
  beta-D-glucosyl-(1<->1')-N-(15Z-tetracosenoyl)-sphing-4-enine + cholesterol = N-(15Z-tetracosenoyl)-sphing-4-enine + cholesteryl 3-beta-D-glucoside [RHEA:70315]
  a beta-D-xylosyl-(1<->1')-N-acylsphing-4-enine + cholesterol = cholesteryl 3-beta-D-xyloside + an N-acylsphing-4-enine [RHEA:70239]
  beta-D-glucosyl-N-dodecanoylsphing-4-enine + cholesterol = N-dodecanoylsphing-4-enine + cholesteryl 3-beta-D-glucoside [RHEA:70307]
  beta-D-glucosyl-(1<->1)-N-octadecanoylsphing-4-enine + cholesterol = cholesteryl 3-beta-D-glucoside + N-octadecanoylsphing-4-enine [RHEA:70311]
  beta-D-xylosyl-(1<->1')-N-(9Z-octadecenoyl)-sphing-4-enine + cholesterol = cholesteryl 3-beta-D-xyloside + N-(9Z-octadecenoyl)-sphing-4-enine [RHEA:70251]
Member: glucosylceramidase (EC 3.2.1.45); galactosylceramidase (EC 3.2.1.46). Genes: ENSCRFG00000001402.1 (A0A8C3NR98)
  a beta-D-glucosyl-(1<->1')-N-acylsphing-4-enine + H2O = an N-acylsphing-4-enine + D-glucose [RHEA:13269]
  a beta-D-glucosyl-(1<->1')-N-acylsphing-4-enine + cholesterol = cholesteryl 3-beta-D-glucoside + an N-acylsphing-4-enine [RHEA:58264]
  a beta-D-galactosyl-(1<->1')-N-acylsphing-4-enine + H2O = D-galactose + an N-acylsphing-4-enine [RHEA:14297]
  beta-D-glucosyl-N-(9Z-octadecenoyl)-sphing-4E-enine + cholesterol = N-(9Z-octadecenoyl)-sphing-4-enine + cholesteryl 3-beta-D-glucoside [RHEA:58324]
  cholesteryl 3-beta-D-glucoside + H2O = cholesterol + D-glucose [RHEA:11956]
  a beta-D-galactosyl-(1<->1')-N-acylsphing-4-enine + cholesterol = cholesteryl 3-beta-D-galactoside + an N-acylsphing-4-enine [RHEA:70235]
  1-(beta-D-galactosyl)-N-dodecanoylsphing-4-enine + cholesterol = cholesteryl 3-beta-D-galactoside + N-dodecanoylsphing-4-enine [RHEA:70255]
  a beta-D-xylosyl-(1<->1')-N-acylsphing-4-enine + cholesterol = cholesteryl 3-beta-D-xyloside + an N-acylsphing-4-enine [RHEA:70239]
  beta-D-glucosyl-N-dodecanoylsphing-4-enine + cholesterol = N-dodecanoylsphing-4-enine + cholesteryl 3-beta-D-glucoside [RHEA:70307]
  beta-D-glucosyl-N-octanoylsphing-4E-enine + cholesterol = N-octanoylsphing-4-enine + cholesteryl 3-beta-D-glucoside [RHEA:70303]
  beta-D-glucosyl-(1<->1')-N-(15Z-tetracosenoyl)-sphing-4-enine + cholesterol = N-(15Z-tetracosenoyl)-sphing-4-enine + cholesteryl 3-beta-D-glucoside [RHEA:70315]
  beta-D-glucosyl-(1<->1)-N-octadecanoylsphing-4-enine + cholesterol = cholesteryl 3-beta-D-glucoside + N-octadecanoylsphing-4-enine [RHEA:70311]
  beta-D-xylosyl-(1<->1')-N-(9Z-octadecenoyl)-sphing-4-enine + cholesterol = cholesteryl 3-beta-D-xyloside + N-(9Z-octadecenoyl)-sphing-4-enine [RHEA:70251]
Member: glucosylceramidase (EC 3.2.1.45); galactosylceramidase (EC 3.2.1.46). Genes: ENSCRFG00000001402.1 (A0A8C3NRH7)
  a beta-D-glucosyl-(1<->1')-N-acylsphing-4-enine + H2O = an N-acylsphing-4-enine + D-glucose [RHEA:13269]
  1-(beta-D-galactosyl)-N-dodecanoylsphing-4-enine + cholesterol = cholesteryl 3-beta-D-galactoside + N-dodecanoylsphing-4-enine [RHEA:70255]
  a beta-D-galactosyl-(1<->1')-N-acylsphing-4-enine + cholesterol = cholesteryl 3-beta-D-galactoside + an N-acylsphing-4-enine [RHEA:70235]
  cholesteryl 3-beta-D-glucoside + H2O = cholesterol + D-glucose [RHEA:11956]
  a beta-D-galactosyl-(1<->1')-N-acylsphing-4-enine + H2O = D-galactose + an N-acylsphing-4-enine [RHEA:14297]
  a beta-D-glucosyl-(1<->1')-N-acylsphing-4-enine + cholesterol = cholesteryl 3-beta-D-glucoside + an N-acylsphing-4-enine [RHEA:58264]
  beta-D-glucosyl-N-(9Z-octadecenoyl)-sphing-4E-enine + cholesterol = N-(9Z-octadecenoyl)-sphing-4-enine + cholesteryl 3-beta-D-glucoside [RHEA:58324]
  beta-D-glucosyl-N-dodecanoylsphing-4-enine + cholesterol = N-dodecanoylsphing-4-enine + cholesteryl 3-beta-D-glucoside [RHEA:70307]
  beta-D-glucosyl-N-octanoylsphing-4E-enine + cholesterol = N-octanoylsphing-4-enine + cholesteryl 3-beta-D-glucoside [RHEA:70303]
  beta-D-glucosyl-(1<->1')-N-(15Z-tetracosenoyl)-sphing-4-enine + cholesterol = N-(15Z-tetracosenoyl)-sphing-4-enine + cholesteryl 3-beta-D-glucoside [RHEA:70315]
  a beta-D-xylosyl-(1<->1')-N-acylsphing-4-enine + cholesterol = cholesteryl 3-beta-D-xyloside + an N-acylsphing-4-enine [RHEA:70239]
  beta-D-xylosyl-(1<->1')-N-(9Z-octadecenoyl)-sphing-4-enine + cholesterol = cholesteryl 3-beta-D-xyloside + N-(9Z-octadecenoyl)-sphing-4-enine [RHEA:70251]
  beta-D-glucosyl-(1<->1)-N-octadecanoylsphing-4-enine + cholesterol = cholesteryl 3-beta-D-glucoside + N-octadecanoylsphing-4-enine [RHEA:70311]
Member: adrenodoxin-NADP(+) reductase (EC 1.18.1.6). Genes: ENSCRFG00000004481.1 (A0A8C3P1T5)
  2 reduced [adrenodoxin] + NADP(+) + H(+) = 2 oxidized [adrenodoxin] + NADPH [RHEA:42312]
Member: galactosylceramidase (EC 3.2.1.46); glucosylceramidase (EC 3.2.1.45). Genes: ENSCRFG00000001489.1 (A0A8C3NXG5)
  beta-D-glucosyl-N-(9Z-octadecenoyl)-sphing-4E-enine + cholesterol = N-(9Z-octadecenoyl)-sphing-4-enine + cholesteryl 3-beta-D-glucoside [RHEA:58324]
  a beta-D-galactosyl-(1<->1')-N-acylsphing-4-enine + cholesterol = cholesteryl 3-beta-D-galactoside + an N-acylsphing-4-enine [RHEA:70235]
  a beta-D-glucosyl-(1<->1')-N-acylsphing-4-enine + cholesterol = cholesteryl 3-beta-D-glucoside + an N-acylsphing-4-enine [RHEA:58264]
  a beta-D-galactosyl-(1<->1')-N-acylsphing-4-enine + H2O = D-galactose + an N-acylsphing-4-enine [RHEA:14297]
  cholesteryl 3-beta-D-glucoside + H2O = cholesterol + D-glucose [RHEA:11956]
  1-(beta-D-galactosyl)-N-dodecanoylsphing-4-enine + cholesterol = cholesteryl 3-beta-D-galactoside + N-dodecanoylsphing-4-enine [RHEA:70255]
  a beta-D-glucosyl-(1<->1')-N-acylsphing-4-enine + H2O = an N-acylsphing-4-enine + D-glucose [RHEA:13269]
  beta-D-glucosyl-(1<->1)-N-octadecanoylsphing-4-enine + cholesterol = cholesteryl 3-beta-D-glucoside + N-octadecanoylsphing-4-enine [RHEA:70311]
  beta-D-xylosyl-(1<->1')-N-(9Z-octadecenoyl)-sphing-4-enine + cholesterol = cholesteryl 3-beta-D-xyloside + N-(9Z-octadecenoyl)-sphing-4-enine [RHEA:70251]
  beta-D-glucosyl-N-dodecanoylsphing-4-enine + cholesterol = N-dodecanoylsphing-4-enine + cholesteryl 3-beta-D-glucoside [RHEA:70307]
  a beta-D-xylosyl-(1<->1')-N-acylsphing-4-enine + cholesterol = cholesteryl 3-beta-D-xyloside + an N-acylsphing-4-enine [RHEA:70239]
  beta-D-glucosyl-N-octanoylsphing-4E-enine + cholesterol = N-octanoylsphing-4-enine + cholesteryl 3-beta-D-glucoside [RHEA:70303]
  beta-D-glucosyl-(1<->1')-N-(15Z-tetracosenoyl)-sphing-4-enine + cholesterol = N-(15Z-tetracosenoyl)-sphing-4-enine + cholesteryl 3-beta-D-glucoside [RHEA:70315]
Member: glucosylceramidase (EC 3.2.1.45); galactosylceramidase (EC 3.2.1.46). Genes: ENSCRFG00000001402.1 (A0A8C3NWZ9)
  a beta-D-galactosyl-(1<->1')-N-acylsphing-4-enine + cholesterol = cholesteryl 3-beta-D-galactoside + an N-acylsphing-4-enine [RHEA:70235]
  1-(beta-D-galactosyl)-N-dodecanoylsphing-4-enine + cholesterol = cholesteryl 3-beta-D-galactoside + N-dodecanoylsphing-4-enine [RHEA:70255]
  cholesteryl 3-beta-D-glucoside + H2O = cholesterol + D-glucose [RHEA:11956]
  a beta-D-glucosyl-(1<->1')-N-acylsphing-4-enine + H2O = an N-acylsphing-4-enine + D-glucose [RHEA:13269]
  a beta-D-glucosyl-(1<->1')-N-acylsphing-4-enine + cholesterol = cholesteryl 3-beta-D-glucoside + an N-acylsphing-4-enine [RHEA:58264]
  a beta-D-galactosyl-(1<->1')-N-acylsphing-4-enine + H2O = D-galactose + an N-acylsphing-4-enine [RHEA:14297]
  beta-D-glucosyl-N-(9Z-octadecenoyl)-sphing-4E-enine + cholesterol = N-(9Z-octadecenoyl)-sphing-4-enine + cholesteryl 3-beta-D-glucoside [RHEA:58324]
  beta-D-xylosyl-(1<->1')-N-(9Z-octadecenoyl)-sphing-4-enine + cholesterol = cholesteryl 3-beta-D-xyloside + N-(9Z-octadecenoyl)-sphing-4-enine [RHEA:70251]
  beta-D-glucosyl-(1<->1)-N-octadecanoylsphing-4-enine + cholesterol = cholesteryl 3-beta-D-glucoside + N-octadecanoylsphing-4-enine [RHEA:70311]
  beta-D-glucosyl-N-dodecanoylsphing-4-enine + cholesterol = N-dodecanoylsphing-4-enine + cholesteryl 3-beta-D-glucoside [RHEA:70307]
  beta-D-glucosyl-N-octanoylsphing-4E-enine + cholesterol = N-octanoylsphing-4-enine + cholesteryl 3-beta-D-glucoside [RHEA:70303]
  beta-D-glucosyl-(1<->1')-N-(15Z-tetracosenoyl)-sphing-4-enine + cholesterol = N-(15Z-tetracosenoyl)-sphing-4-enine + cholesteryl 3-beta-D-glucoside [RHEA:70315]
  a beta-D-xylosyl-(1<->1')-N-acylsphing-4-enine + cholesterol = cholesteryl 3-beta-D-xyloside + an N-acylsphing-4-enine [RHEA:70239]
Member: glucosylceramidase (EC 3.2.1.45); galactosylceramidase (EC 3.2.1.46). Genes: ENSCRFG00000001643.1 (A0A8C3QFM7)
  1-(beta-D-galactosyl)-N-dodecanoylsphing-4-enine + cholesterol = cholesteryl 3-beta-D-galactoside + N-dodecanoylsphing-4-enine [RHEA:70255]
  a beta-D-galactosyl-(1<->1')-N-acylsphing-4-enine + cholesterol = cholesteryl 3-beta-D-galactoside + an N-acylsphing-4-enine [RHEA:70235]
  beta-D-glucosyl-N-(9Z-octadecenoyl)-sphing-4E-enine + cholesterol = N-(9Z-octadecenoyl)-sphing-4-enine + cholesteryl 3-beta-D-glucoside [RHEA:58324]
  cholesteryl 3-beta-D-glucoside + H2O = cholesterol + D-glucose [RHEA:11956]
  a beta-D-glucosyl-(1<->1')-N-acylsphing-4-enine + H2O = an N-acylsphing-4-enine + D-glucose [RHEA:13269]
  a beta-D-galactosyl-(1<->1')-N-acylsphing-4-enine + H2O = D-galactose + an N-acylsphing-4-enine [RHEA:14297]
  a beta-D-glucosyl-(1<->1')-N-acylsphing-4-enine + cholesterol = cholesteryl 3-beta-D-glucoside + an N-acylsphing-4-enine [RHEA:58264]
  beta-D-xylosyl-(1<->1')-N-(9Z-octadecenoyl)-sphing-4-enine + cholesterol = cholesteryl 3-beta-D-xyloside + N-(9Z-octadecenoyl)-sphing-4-enine [RHEA:70251]
  beta-D-glucosyl-(1<->1)-N-octadecanoylsphing-4-enine + cholesterol = cholesteryl 3-beta-D-glucoside + N-octadecanoylsphing-4-enine [RHEA:70311]
  beta-D-glucosyl-N-octanoylsphing-4E-enine + cholesterol = N-octanoylsphing-4-enine + cholesteryl 3-beta-D-glucoside [RHEA:70303]
  beta-D-glucosyl-(1<->1')-N-(15Z-tetracosenoyl)-sphing-4-enine + cholesterol = N-(15Z-tetracosenoyl)-sphing-4-enine + cholesteryl 3-beta-D-glucoside [RHEA:70315]
  beta-D-glucosyl-N-dodecanoylsphing-4-enine + cholesterol = N-dodecanoylsphing-4-enine + cholesteryl 3-beta-D-glucoside [RHEA:70307]
  a beta-D-xylosyl-(1<->1')-N-acylsphing-4-enine + cholesterol = cholesteryl 3-beta-D-xyloside + an N-acylsphing-4-enine [RHEA:70239]
Other members. Genes: ENSCRFG00000015722.1 (A0A8C3RHY8)

Pathway: cholesterol metabolism (steroid metabolism) in Cyanoderma ruficeps.
